Organism: Oryza glaberrima
Source: PlantRegMap
Method: promoter motif matches that lie in conserved elements or pass the FunTFBS conservation filter

Targets with a functional binding site (FunTFBS) (52):
EPlOGLG00000000767, EPlOGLG00000001628, EPlOGLG00000004642, EPlOGLG00000004975, EPlOGLG00000014135, EPlOGLG00000014601, EPlOGLG00000017587, EPlOGLG00000022368, EPlOGLG00000023486, EPlOGLG00000026893, EPlOGLG00000027789, EPlOGLG00000028191, EPlOGLG00000029000, EPlOGLG00000029107, EPlOGLG00000029761, EPlOGLG00000029858, EPlOGLG00000032410, EPlOGLG00000032534, EPlOGLG00000032661, EPlOGLG00000032666, EPlOGLG00000033304, EPlOGLG00000037924, ORGLA01G0024700, ORGLA01G0024800, ORGLA01G0129400,
ORGLA01G0173400, ORGLA01G0244600, ORGLA01G0244700, ORGLA01G0413100, ORGLA02G0010400, ORGLA02G0226400, ORGLA03G0017600, ORGLA03G0308800, ORGLA03G0349900, ORGLA04G0023200, ORGLA04G0131700, ORGLA04G0134000, ORGLA04G0177100, ORGLA04G0206200, ORGLA04G0223200, ORGLA05G0057200, ORGLA05G0089100, ORGLA05G0202400, ORGLA05G0202500, ORGLA06G0000900, ORGLA06G0203200, ORGLA07G0000300, ORGLA07G0011400, ORGLA07G0189500, ORGLA08G0158200,
ORGLA12G0037500, ORGLA12G0049400

Targets with a motif in a conserved element (186):
ORGLA11G0132700, EPlOGLG00000014549, ORGLA12G0158000, EPlOGLG00000027801, ORGLA03G0122700, ORGLA04G0229800, ORGLA05G0107500, EPlOGLG00000020478, ORGLA05G0109100, EPlOGLG00000010037, ORGLA06G0286900, EPlOGLG00000036517, ORGLA07G0194800, EPlOGLG00000029760, ORGLA09G0106700, EPlOGLG00000026961, EPlOGLG00000006899, EPlOGLG00000009002, EPlOGLG00000019714, ORGLA01G0356200, ORGLA07G0141300, EPlOGLG00000036518, ORGLA05G0163200, EPlOGLG00000011672, ORGLA02G0030900,
EPlOGLG00000007128, ORGLA02G0161600, ORGLA11G0048500, ORGLA03G0198600, ORGLA05G0147500, ORGLA07G0059900, ORGLA01G0281300, ORGLA04G0213200, ORGLA09G0075900, EPlOGLG00000014585, EPlOGLG00000001530, EPlOGLG00000003252, ORGLA01G0010500, ORGLA09G0143900, EPlOGLG00000029911, ORGLA08G0097200, ORGLA02G0100300, ORGLA05G0086200, EPlOGLG00000015471, ORGLA03G0007700, EPlOGLG00000009903, ORGLA11G0108000, ORGLA08G0008100, ORGLA01G0007600, ORGLA01G0369500,
ORGLA02G0228800, ORGLA01G0038400, ORGLA04G0211000, ORGLA01G0059700, EPlOGLG00000019815, EPlOGLG00000018922, ORGLA04G0107200, EPlOGLG00000026735, ORGLA03G0165800, ORGLA01G0213900, ORGLA10G0101300, EPlOGLG00000038176, ORGLA01G0276400, EPlOGLG00000013870, ORGLA11G0071700, ORGLA02G0089100, EPlOGLG00000004914, ORGLA05G0226600, ORGLA07G0168900, ORGLA02G0331600, ORGLA01G0057500, ORGLA06G0215800, ORGLA01G0303700, ORGLA06G0095600, EPlOGLG00000011101,
ORGLA07G0205600, ORGLA05G0168300, ORGLA02G0006000, ORGLA03G0082900, EPlOGLG00000013654, EPlOGLG00000028687, ORGLA02G0185800, ORGLA02G0253300, ORGLA01G0289600, ORGLA12G0096000, ORGLA03G0332000, ORGLA03G0043500, ORGLA02G0188400, EPlOGLG00000007281, ORGLA08G0193700, EPlOGLG00000000846, ORGLA05G0239100, ORGLA06G0192100, ORGLA03G0065300, EPlOGLG00000014006, EPlOGLG00000029774, EPlOGLG00000038988, ORGLA12G0201700, ORGLA06G0122800, EPlOGLG00000034705,
EPlOGLG00000018001, ORGLA07G0027500, EPlOGLG00000038262, EPlOGLG00000029050, ORGLA03G0196100, EPlOGLG00000009098, ORGLA02G0069600, ORGLA01G0069700, ORGLA03G0154600, ORGLA04G0162100, ORGLA09G0066300, EPlOGLG00000018646, EPlOGLG00000032590, ORGLA05G0113600, ORGLA09G0138400, ORGLA02G0343600, ORGLA02G0174900, ORGLA05G0183700, ORGLA12G0038400, EPlOGLG00000038790, ORGLA04G0139200, ORGLA11G0071600, EPlOGLG00000012411, ORGLA02G0015000, ORGLA11G0135000,
EPlOGLG00000029773, ORGLA05G0201900, ORGLA08G0199500, ORGLA02G0331500, EPlOGLG00000010225, ORGLA11G0129400, EPlOGLG00000021388, EPlOGLG00000008558, ORGLA12G0136100, ORGLA07G0172500, ORGLA12G0200500, EPlOGLG00000036515, ORGLA06G0024400, ORGLA03G0053300, EPlOGLG00000036960, ORGLA06G0232400, EPlOGLG00000028234, EPlOGLG00000025940, ORGLA10G0052400, ORGLA01G0245200, EPlOGLG00000001370, ORGLA01G0233000, ORGLA11G0202100, ORGLA06G0237000, ORGLA09G0102400,
EPlOGLG00000036508, EPlOGLG00000008423, EPlOGLG00000003840, ORGLA05G0146600, EPlOGLG00000036487, ORGLA03G0053800, ORGLA02G0268100, EPlOGLG00000009216, EPlOGLG00000035230, ORGLA03G0318600, ORGLA01G0336800, ORGLA08G0160800, ORGLA07G0130100, ORGLA03G0292000, EPlOGLG00000006674, ORGLA12G0181000, EPlOGLG00000036895, ORGLA01G0056300, EPlOGLG00000008076, ORGLA05G0169500, ORGLA02G0054400, EPlOGLG00000022718, EPlOGLG00000012493, ORGLA02G0157700, ORGLA08G0019000,
ORGLA03G0089600, EPlOGLG00000006210, ORGLA02G0084100, ORGLA02G0270900, ORGLA02G0323900, ORGLA05G0196600, EPlOGLG00000016215, EPlOGLG00000033297, ORGLA12G0118200, ORGLA03G0301800, ORGLA06G0198500

Regulon: ORGLA08G0194500 targets
